L-isoleucine biosynthesis in Allopseudospirillum japonicum

Class: Amino-acid biosynthesis. Proteins placed by automatic annotation (unreviewed entries).

Sub-pathway: 2-oxobutanoate from L-threonine
Step 1 of 1: threonine ammonia-lyase (EC 4.3.1.19). Genes: ilvA (SAMN05421831_10255, A0A1H6R078)
  L-threonine = 2-oxobutanoate + NH4(+) [RHEA:22108]

Sub-pathway: L-isoleucine from 2-oxobutanoate
Step 1 of 4: acetolactate synthase (EC 2.2.1.6). Genes: SAMN05421831_1154 (A0A1H6U617), SAMN05421831_1153 (A0A1H6U8E5)
  2 pyruvate + H(+) = (2S)-2-acetolactate + CO2 [RHEA:25249]
Step 2 of 4: ketol-acid reductoisomerase (NADP(+)) (EC 1.1.1.86); ketol-acid reductoisomerase [NAD(P)(+)] (EC 1.1.1.383). Genes: ilvC (SAMN05421831_1152, A0A1H6UAX3)
  (2R)-2,3-dihydroxy-3-methylbutanoate + NADP(+) = (2S)-2-acetolactate + NADPH + H(+) [RHEA:22068]
  (2R,3R)-2,3-dihydroxy-3-methylpentanoate + NADP(+) = (S)-2-ethyl-2-hydroxy-3-oxobutanoate + NADPH + H(+) [RHEA:13493]
Step 3 of 4: dihydroxy-acid dehydratase (EC 4.2.1.9). Genes: ilvD (SAMN05421831_110110, A0A1H6TRD9)
  (2R)-2,3-dihydroxy-3-methylbutanoate = 3-methyl-2-oxobutanoate + H2O [RHEA:24809]
  (2R,3R)-2,3-dihydroxy-3-methylpentanoate = (S)-3-methyl-2-oxopentanoate + H2O [RHEA:27694]
Step 4 of 4: branched-chain-amino-acid transaminase (EC 2.6.1.42). Genes: ilvE (SAMN05421831_102312, A0A1H6R5V7)
  L-isoleucine + 2-oxoglutarate = (S)-3-methyl-2-oxopentanoate + L-glutamate [RHEA:24801]
  L-valine + 2-oxoglutarate = 3-methyl-2-oxobutanoate + L-glutamate [RHEA:24813]
  L-leucine + 2-oxoglutarate = 4-methyl-2-oxopentanoate + L-glutamate [RHEA:18321]
